Protoporphyrin-IX biosynthesis in Mycolicibacterium madagascariense

Class: Porphyrin-containing compound metabolism. Proteins placed by automatic annotation (unreviewed entries).

Sub-pathway: 5-aminolevulinate from L-glutamyl-tRNA(Glu)
Step 1 of 2: glutamyl-tRNA reductase (EC 1.2.1.70). Genes: hemA (MMAD_08670, A0A7I7XAV4)
  (S)-4-amino-5-oxopentanoate + tRNA(Glu) + NADP(+) = L-glutamyl-tRNA(Glu) + NADPH + H(+) [RHEA:12344]
Step 2 of 2: glutamate-1-semialdehyde 2,1-aminomutase (EC 5.4.3.8). Genes: hemL (MMAD_08820, A0A7I7XCH1)
  (S)-4-amino-5-oxopentanoate = 5-aminolevulinate [RHEA:14265]

Sub-pathway: coproporphyrinogen-III from 5-aminolevulinate
Step 1 of 4: porphobilinogen synthase (EC 4.2.1.24). Genes: hemB (MMAD_08700, A0A7I7XB96)
  2 5-aminolevulinate = porphobilinogen + 2 H2O + H(+) [RHEA:24064]
Step 4 of 4: uroporphyrinogen decarboxylase (EC 4.1.1.37). Genes: hemE (MMAD_23770, A0A7I7XFX0)
  uroporphyrinogen III + 4 H(+) = coproporphyrinogen III + 4 CO2 [RHEA:19865]
